A KEGG organism pathway
Organism: Weissella hellenica (Prokaryotes > Bacteria > Bacilli > Weissella)
Genes are placed on KEGG's reference pathway by orthology. The organism may not use every step.

Genes
  EFA59_02335: exonuclease [K02342; EC 2.7.7.7]
  EFA59_03885: DNA polymerase III subunit alpha [K02337; EC 2.7.7.7]
  EFA59_01780: PolC-type DNA polymerase III [K03763; EC 2.7.7.7]
  dnaX (EFA59_08000): DNA polymerase III subunit gamma/tau [K02343; EC 2.7.7.7]
  holB (EFA59_07970): DNA polymerase III subunit delta' [K02341; EC 2.7.7.7]
  holA (EFA59_05530): DNA polymerase III subunit delta [K02340; EC 2.7.7.7]
  dnaN (EFA59_00010): DNA polymerase III subunit beta [K02338; EC 2.7.7.7]
  dnaB (EFA59_01475): replicative DNA helicase [K02314; EC 5.6.2.3]
  EFA59_04815: DNA primase [K02316; EC 2.7.7.101]
  ssb (EFA59_01260): single-stranded DNA-binding protein [K03111]
  ssb (EFA59_02575): single-stranded DNA-binding protein [K03111]
  EFA59_04285: hypothetical protein [K03111]
  EFA59_02850: reverse transcriptase-like protein [K03469; EC 3.1.26.4]
  EFA59_09190: ribonuclease HI [K03469; EC 3.1.26.4]
  EFA59_05290: ribonuclease HII [K03470; EC 3.1.26.4]
  polA (EFA59_04755): DNA polymerase I [K02335; EC 2.7.7.7]
  ligA (EFA59_04515): NAD-dependent DNA ligase LigA [K01972; EC 6.5.1.2]

The pathway described above: DNA replication - Weissella hellenica
KEGG pathway whe03030
Class: Genetic Information Processing > Replication and repair
